Glycerophospholipid metabolism in Thermanaeromonas toyohensis ToBE
Subsystem of EMBL GEMs Thermanaeromonas toyohensis ToBE, a genome-scale metabolic model of Thermanaeromonas toyohensis ToBE. It holds 81 reactions and 9 genes.
The model file names no subsystems; reactions are grouped by the subsystem or pathway that their identifiers have in BiGG, VMH, KEGG or MetaCyc, so a group may be only a fragment of its pathway.

reaction | equation | compartment | EC | gene rule | PMID
Acyl-(acyl carrier protein):phosphate acyltransferase (C12:0) | Dodecanoyl-ACP (n-C12:0ACP) + H+ + Phosphate => Acyl carrier protein + Dodecanoly-phosphate (n-C12:0) | cytosol | - | WP_084664627.1 | -
Acyl-phosphate:glycerol-3-phosphate acyltransferase (C12:0) | Dodecanoly-phosphate (n-C12:0) + Glycerol 3-phosphate => 1-dodecanoyl-sn-glycerol 3-phosphate + H+ + Phosphate | cytosol | - | WP_084665818.1 | -
1-tetradecanoyl-sn-glycerol 3-phosphate O-acyltransferase (n-C12:0) | 1-dodecanoyl-sn-glycerol 3-phosphate + Dodecanoyl-ACP (n-C12:0ACP) => Acyl carrier protein + 1,2-didodecanoyl-sn-glycerol 3-phosphate | cytosol | 2.3.1.51 | - | -
CDP-diacylglycerol synthetase (n-C12:0) | CTP + H+ + 1,2-didodecanoyl-sn-glycerol 3-phosphate => CDP-1,2-didodecanoylglycerol + Diphosphate | cytosol | 2.7.7.41 | WP_084664880.1 or WP_084664916.1 | -
Phosphatidylserine syntase (n-C12:0) | CDP-1,2-didodecanoylglycerol + L-Serine => CMP + H+ + Phosphatidylserine (didodecanoyl, n-C12:0) | cytosol | 2.7.8.8 | - | -
Phosphatidylserine decarboxylase (n-C12:0) | H+ + Phosphatidylserine (didodecanoyl, n-C12:0) => CO2 + Phosphatidylethanolamine (didodecanoyl, n-C12:0) | cytosol | 4.1.1.65 | WP_084663928.1 | -
Phosphatidate phosphatase (n-C12:0) | H2O + 1,2-didodecanoyl-sn-glycerol 3-phosphate => 1,2-Diacyl-sn-glycerol (didodecanoyl, n-C12:0) + Phosphate | cytosol | - | - | -
Diacylglycerol kinase (n-C12:0) | 1,2-Diacyl-sn-glycerol (didodecanoyl, n-C12:0) + ATP => ADP + H+ + 1,2-didodecanoyl-sn-glycerol 3-phosphate | cytosol | - | WP_084664196.1 | -
Acyl-(acyl carrier protein):phosphate acyltransferase (C14:0) | H+ + Myristoyl-ACP (n-C14:0ACP) + Phosphate => Acyl carrier protein + Tetradecanoyl-phosphate (n-C14:0) | cytosol | - | WP_084664627.1 | -
Acyl-phosphate:glycerol-3-phosphate acyltransferase (C14:0) | Glycerol 3-phosphate + Tetradecanoyl-phosphate (n-C14:0) => 1-tetradecanoyl-sn-glycerol 3-phosphate + H+ + Phosphate | cytosol | - | WP_084665818.1 | -
1-tetradecanoyl-sn-glycerol 3-phosphate O-acyltransferase (n-C14:0) | 1-tetradecanoyl-sn-glycerol 3-phosphate + Myristoyl-ACP (n-C14:0ACP) => Acyl carrier protein + 1,2-ditetradecanoyl-sn-glycerol 3-phosphate | cytosol | 2.3.1.51 | - | -
CDP-diacylglycerol synthetase (n-C14:0) | CTP + H+ + 1,2-ditetradecanoyl-sn-glycerol 3-phosphate => CDP-1,2-ditetradecanoylglycerol + Diphosphate | cytosol | 2.7.7.41 | WP_084664880.1 or WP_084664916.1 | -
Phosphatidylserine syntase (n-C14:0) | CDP-1,2-ditetradecanoylglycerol + L-Serine => CMP + H+ + Phosphatidylserine (ditetradecanoyl, n-C14:0) | cytosol | - | - | -
Phosphatidylserine decarboxylase (n-C14:0) | H+ + Phosphatidylserine (ditetradecanoyl, n-C14:0) => CO2 + Phosphatidylethanolamine (ditetradecanoyl, n-C14:0) | cytosol | - | WP_084663928.1 | -
Phosphatidate phosphatase (n-C14:0) | H2O + 1,2-ditetradecanoyl-sn-glycerol 3-phosphate => 1,2-Diacyl-sn-glycerol (ditetradecanoyl, n-C14:0) + Phosphate | cytosol | - | - | -
Diacylglycerol kinase (n-C14:0) | 1,2-Diacyl-sn-glycerol (ditetradecanoyl, n-C14:0) + ATP => ADP + H+ + 1,2-ditetradecanoyl-sn-glycerol 3-phosphate | cytosol | - | WP_084664196.1 | -
Acyl-(acyl carrier protein):phosphate acyltransferase (C14:1) | H+ + Phosphate + Cis-tetradec-7-enoyl-[acyl-carrier protein] (n-C14:1) => Acyl carrier protein + Tetradecanoyl-phosphate (n-C14:1) | cytosol | - | WP_084664627.1 | -
Acyl-phosphate:glycerol-3-phosphate acyltransferase (C14:1) | Glycerol 3-phosphate + Tetradecanoyl-phosphate (n-C14:1) => 1-tetradec-7-enoyl-sn-glycerol 3-phosphate + H+ + Phosphate | cytosol | - | WP_084665818.1 | -
1-tetradec-7-enoyl-sn-glycerol 3-phosphate O-acyltransferase (n-C14:1) | 1-tetradec-7-enoyl-sn-glycerol 3-phosphate + Cis-tetradec-7-enoyl-[acyl-carrier protein] (n-C14:1) => Acyl carrier protein + 1,2-ditetradec-7-enoyl-sn-glycerol 3-phosphate | cytosol | 2.3.1.51 | - | -
CDP-diacylglycerol synthetase (n-C14:1) | CTP + H+ + 1,2-ditetradec-7-enoyl-sn-glycerol 3-phosphate => CDP-1,2-ditetradec-7-enoylglycerol + Diphosphate | cytosol | 2.7.7.41 | WP_084664880.1 | -
CDP-Diacylglycerol pyrophostatase (n-C14:1) | CDP-1,2-ditetradec-7-enoylglycerol + H2O => CMP + 2 H+ + 1,2-ditetradec-7-enoyl-sn-glycerol 3-phosphate | cytosol | 3.6.1.26 | - | -
Acyl-(acyl carrier protein):phosphate acyltransferase (C16:0) | H+ + Palmitoyl-ACP (n-C16:0ACP) + Phosphate => Acyl carrier protein + Hexadecanoyl-phosphate (n-C16:0) | cytosol | - | WP_084664627.1 | -
Acyl-phosphate:glycerol-3-phosphate acyltransferase (C16:0) | Glycerol 3-phosphate + Hexadecanoyl-phosphate (n-C16:0) => 1-hexadecanoyl-sn-glycerol 3-phosphate + H+ + Phosphate | cytosol | - | WP_084665818.1 | -
1-hexadecanoyl-sn-glycerol 3-phosphate O-acyltransferase (n-C16:0) | 1-hexadecanoyl-sn-glycerol 3-phosphate + Palmitoyl-ACP (n-C16:0ACP) => Acyl carrier protein + 1,2-dihexadecanoyl-sn-glycerol 3-phosphate | cytosol | 2.3.1.51 | WP_084667125.1 | -
CDP-diacylglycerol synthetase (n-C16:0) | CTP + H+ + 1,2-dihexadecanoyl-sn-glycerol 3-phosphate => CDP-1,2-dihexadecanoylglycerol + Diphosphate | cytosol | 2.7.7.41 | WP_084664880.1 or WP_084664916.1 | -
Phosphatidylserine syntase (n-C16:0) | CDP-1,2-dihexadecanoylglycerol + L-Serine => CMP + H+ + Phosphatidylserine (dihexadecanoyl, n-C16:0) | cytosol | 2.7.8.8 | - | -
Phosphatidylserine decarboxylase (n-C16:0) | H+ + Phosphatidylserine (dihexadecanoyl, n-C16:0) => CO2 + Phosphatidylethanolamine (dihexadecanoyl, n-C16:0) | cytosol | 4.1.1.65 | WP_084663928.1 | -
Phosphatidate phosphatase (n-C16:0) | H2O + 1,2-dihexadecanoyl-sn-glycerol 3-phosphate => 1,2-Diacyl-sn-glycerol (dihexadecanoyl, n-C16:0) + Phosphate | cytosol | 3.1.3.4 | - | -
Diacylglycerol kinase (n-C16:0) | 1,2-Diacyl-sn-glycerol (dihexadecanoyl, n-C16:0) + ATP => ADP + H+ + 1,2-dihexadecanoyl-sn-glycerol 3-phosphate | cytosol | 2.7.1.107 | WP_084664196.1 | -
Acyl-(acyl carrier protein):phosphate acyltransferase (C16:1) | H+ + Cis-hexadec-9-enoyl-[acyl-carrier protein] (n-C16:1) + Phosphate => Acyl carrier protein + Hexadecanoyl-phosphate (n-C16:1) | cytosol | - | WP_084664627.1 | -
Acyl-phosphate:glycerol-3-phosphate acyltransferase (C16:1) | Glycerol 3-phosphate + Hexadecanoyl-phosphate (n-C16:1) => 1-hexadec-9-enoyl-sn-glycerol 3-phosphate + H+ + Phosphate | cytosol | - | WP_084665818.1 | -
1-hexadec-7-enoyl-sn-glycerol 3-phosphate O-acyltransferase (n-C16:1) | 1-hexadec-9-enoyl-sn-glycerol 3-phosphate + Cis-hexadec-9-enoyl-[acyl-carrier protein] (n-C16:1) => Acyl carrier protein + 1,2-dihexadec-9-enoyl-sn-glycerol 3-phosphate | cytosol | 2.3.1.51 | WP_084667125.1 | -
CDP-diacylglycerol synthetase (n-C16:1) | CTP + H+ + 1,2-dihexadec-9-enoyl-sn-glycerol 3-phosphate => CDP-1,2-dihexadec-9-enoylglycerol + Diphosphate | cytosol | 2.7.7.41 | WP_084664880.1 or WP_084664916.1 | -
CDP-Diacylglycerol pyrophostatase (n-C16:1) | CDP-1,2-dihexadec-9-enoylglycerol + H2O => CMP + 2 H+ + 1,2-dihexadec-9-enoyl-sn-glycerol 3-phosphate | cytosol | 3.6.1.26 | - | -
Phosphatidate phosphatase (n-C16:1) | H2O + 1,2-dihexadec-9-enoyl-sn-glycerol 3-phosphate => 1,2-Diacyl-sn-glycerol (dihexadec-9-enoyl, n-C16:1) + Phosphate | cytosol | - | - | -
Diacylglycerol kinase (n-C16:1) | 1,2-Diacyl-sn-glycerol (dihexadec-9-enoyl, n-C16:1) + ATP => ADP + H+ + 1,2-dihexadec-9-enoyl-sn-glycerol 3-phosphate | cytosol | - | WP_084664196.1 | -
Acyl-(acyl carrier protein):phosphate acyltransferase (C18:0) | H+ + Octadecanoyl-ACP (n-C18:0ACP) + Phosphate => Acyl carrier protein + Octadecanoyl-phosphate (n-C18:0) | cytosol | - | WP_084664627.1 | -
Acyl-phosphate:glycerol-3-phosphate acyltransferase (C18:0) | Glycerol 3-phosphate + Octadecanoyl-phosphate (n-C18:0) => 1-octadecanoyl-sn-glycerol 3-phosphate + H+ + Phosphate | cytosol | - | WP_084665818.1 | -
1-octadecanoyl-sn-glycerol 3-phosphate O-acyltransferase (n-C18:0) | 1-octadecanoyl-sn-glycerol 3-phosphate + Octadecanoyl-ACP (n-C18:0ACP) => Acyl carrier protein + 1,2-dioctadecanoyl-sn-glycerol 3-phosphate | cytosol | 2.3.1.51 | WP_084667125.1 | -
CDP-diacylglycerol synthetase (n-C18:0) | CTP + H+ + 1,2-dioctadecanoyl-sn-glycerol 3-phosphate => CDP-1,2-dioctadecanoylglycerol + Diphosphate | cytosol | 2.7.7.41 | WP_084664880.1 or WP_084664916.1 | -
Phosphatidylserine syntase (n-C18:0) | CDP-1,2-dioctadecanoylglycerol + L-Serine => CMP + H+ + Phosphatidylserine (dioctadecanoyl, n-C18:0) | cytosol | 2.7.8.8 | - | -
Phosphatidylserine decarboxylase (n-C18:0) | H+ + Phosphatidylserine (dioctadecanoyl, n-C18:0) => CO2 + Phosphatidylethanolamine (dioctadecanoyl, n-C18:0) | cytosol | 4.1.1.65 | WP_084663928.1 | -
Phosphatidate phosphatase (n-C18:0) | H2O + 1,2-dioctadecanoyl-sn-glycerol 3-phosphate => 1,2-Diacyl-sn-glycerol (dioctadecanoyl, n-C18:0) + Phosphate | cytosol | - | - | -
Diacylglycerol kinase (n-C18:0) | 1,2-Diacyl-sn-glycerol (dioctadecanoyl, n-C18:0) + ATP => ADP + H+ + 1,2-dioctadecanoyl-sn-glycerol 3-phosphate | cytosol | - | WP_084664196.1 | -
Acyl-(acyl carrier protein):phosphate acyltransferase (C18:1) | H+ + Cis-octadec-11-enoyl-[acyl-carrier protein] (n-C18:1) + Phosphate => Acyl carrier protein + Octadecanoyl-phosphate (n-C18:1) | cytosol | - | WP_084664627.1 | -
Acyl-phosphate:glycerol-3-phosphate acyltransferase (C18:1) | Glycerol 3-phosphate + Octadecanoyl-phosphate (n-C18:1) => 1-octadec-11-enoyl-sn-glycerol 3-phosphate + H+ + Phosphate | cytosol | - | WP_084665818.1 | -
1-octadec-7-enoyl-sn-glycerol 3-phosphate O-acyltransferase (n-C18:1) | 1-octadec-11-enoyl-sn-glycerol 3-phosphate + Cis-octadec-11-enoyl-[acyl-carrier protein] (n-C18:1) => Acyl carrier protein + 1,2-dioctadec-11-enoyl-sn-glycerol 3-phosphate | cytosol | 2.3.1.51 | WP_084667125.1 | -
CDP-diacylglycerol synthetase (n-C18:1) | CTP + H+ + 1,2-dioctadec-11-enoyl-sn-glycerol 3-phosphate => CDP-1,2-dioctadec-11-enoylglycerol + Diphosphate | cytosol | 2.7.7.41 | WP_084664880.1 or WP_084664916.1 | -
Phosphatidylserine syntase (n-C18:1) | CDP-1,2-dioctadec-11-enoylglycerol + L-Serine => CMP + H+ + Phosphatidylserine (dioctadec-11-enoyl, n-C18:1) | cytosol | 2.7.8.8 | - | -
Phosphatidylserine decarboxylase (n-C18:1) | H+ + Phosphatidylserine (dioctadec-11-enoyl, n-C18:1) => CO2 + Phosphatidylethanolamine (dioctadec-11-enoyl, n-C18:1) | cytosol | 4.1.1.65 | WP_084663928.1 | -
Phosphatidate phosphatase (n-C18:1) | H2O + 1,2-dioctadec-11-enoyl-sn-glycerol 3-phosphate => 1,2-Diacyl-sn-glycerol (dioctadec-11-enoyl, n-C18:1) + Phosphate | cytosol | - | - | -
Diacylglycerol kinase (n-C18:1) | 1,2-Diacyl-sn-glycerol (dioctadec-11-enoyl, n-C18:1) + ATP => ADP + H+ + 1,2-dioctadec-11-enoyl-sn-glycerol 3-phosphate | cytosol | - | WP_084664196.1 | -
Lysophospholipase L2 (2-acylglycerophosphotidate, n-C14:1) | 2-tetradec-7-enoyl-sn-glycerol 3-phosphate + H2O => Glycerol 3-phosphate + 2 H+ + Tetradecenoate (n-C14:1) | cytosol | 3.1.1.5 | - | -
Glycerol-3-phosphate acyltransferase (C12:0) | Dodecanoyl-ACP (n-C12:0ACP) + Glycerol 3-phosphate => 1-dodecanoyl-sn-glycerol 3-phosphate + Acyl carrier protein | cytosol | 2.3.1.15 | WP_084664627.1 | -
Glycerol-3-phosphate acyltransferase (C14:0) | Glycerol 3-phosphate + Myristoyl-ACP (n-C14:0ACP) => 1-tetradecanoyl-sn-glycerol 3-phosphate + Acyl carrier protein | cytosol | 2.3.1.15 | WP_084664627.1 | -
Glycerol-3-phosphate acyltransferase (C16:0) | Glycerol 3-phosphate + Palmitoyl-ACP (n-C16:0ACP) => 1-hexadecanoyl-sn-glycerol 3-phosphate + Acyl carrier protein | cytosol | 2.3.1.15 | WP_084664627.1 or WP_084665818.1 | -
Glycerol-3-phosphate acyltransferase (C16:1) | Glycerol 3-phosphate + Cis-hexadec-9-enoyl-[acyl-carrier protein] (n-C16:1) => 1-hexadec-9-enoyl-sn-glycerol 3-phosphate + Acyl carrier protein | cytosol | 2.3.1.15 | WP_084664627.1 or WP_084665818.1 | -
Glycerol-3-phosphate acyltransferase (C18:0) | Glycerol 3-phosphate + Octadecanoyl-ACP (n-C18:0ACP) => 1-octadecanoyl-sn-glycerol 3-phosphate + Acyl carrier protein | cytosol | 2.3.1.15 | WP_084664627.1 or WP_084665818.1 | -
Glycerol-3-phosphate acyltransferase (C18:1) | Glycerol 3-phosphate + Cis-octadec-11-enoyl-[acyl-carrier protein] (n-C18:1) => 1-octadec-11-enoyl-sn-glycerol 3-phosphate + Acyl carrier protein | cytosol | 2.3.1.15 | WP_084664627.1 or WP_084665818.1 | -
Glycerol-3-phosphate dehydrogenase (NAD) | Glycerol 3-phosphate + Nicotinamide adenine dinucleotide <=> Dihydroxyacetone phosphate + H+ + Nicotinamide adenine dinucleotide - reduced | cytosol | 1.1.1.94 | WP_084665817.1 | -
Lysophospholipase L2 (2-acylglycerophosphotidate, n-C16:1) | 2-hexadec-9-enoyl-sn-glycerol 3-phosphate + H2O => Glycerol 3-phosphate + 2 H+ + Hexadecenoate (n-C16:1) | cytosol | - | - | -
Lysophospholipase L2 (2-acylglycerophosphoethanolamine, n-C18:0) | 2-Acyl-sn-glycero-3-phosphoethanolamine (n-C18:0) + H2O => Sn-Glycero-3-phosphoethanolamine + H+ + Octadecanoate (n-C18:0) | cytosol | 3.1.1.5 | - | -
Glycerophosphodiester phosphodiesterase (Glycerophosphoethanolamine) | Sn-Glycero-3-phosphoethanolamine + H2O => Ethanolamine + Glycerol 3-phosphate + H+ | cytosol | 3.1.4.46 | - | -
Phospholipase A1 (phosphatidate, n-C14:1) (periplasm) | H2O + 1,2-ditetradec-7-enoyl-sn-glycerol 3-phosphate => 2-tetradec-7-enoyl-sn-glycerol 3-phosphate + Tetradecenoate (n-C14:1) | periplasm | 3.1.1.32 | - | -
Phospholipase A1 (phosphatidate, n-C16:1) (periplasm) | H2O + 1,2-dihexadec-9-enoyl-sn-glycerol 3-phosphate => 2-hexadec-9-enoyl-sn-glycerol 3-phosphate + Hexadecenoate (n-C16:1) | periplasm | - | - | -
Phospholipase A2 (phosphatidate, n-C12:0) (periplasm) | H2O + 1,2-didodecanoyl-sn-glycerol 3-phosphate => 1-dodecanoyl-sn-glycerol 3-phosphate + Dodecanoate (n-C12:0) + H+ | periplasm | 3.1.1.4 | - | -
Lysophospholipase L1 (2-acylglycerophosphotidate, n-C12:0) (periplasm) | 1-dodecanoyl-sn-glycerol 3-phosphate + H2O => Dodecanoate (n-C12:0) + Glycerol 3-phosphate + H+ | periplasm | 3.1.1.5 | WP_084666595.1 | -
Phospholipase A2 (phosphatidate, n-C14:0) (periplasm) | H2O + 1,2-ditetradecanoyl-sn-glycerol 3-phosphate => 1-tetradecanoyl-sn-glycerol 3-phosphate + H+ + Tetradecanoate (n-C14:0) | periplasm | 3.1.1.4 | - | -
Lysophospholipase L1 (2-acylglycerophosphotidate, n-C14:0) (periplasm) | 1-tetradecanoyl-sn-glycerol 3-phosphate + H2O => Glycerol 3-phosphate + H+ + Tetradecanoate (n-C14:0) | periplasm | 3.1.1.5 | WP_084666595.1 | -
Phospholipase A2 (phosphatidate, n-C16:0) (periplasm) | H2O + 1,2-dihexadecanoyl-sn-glycerol 3-phosphate => 1-hexadecanoyl-sn-glycerol 3-phosphate + H+ + Hexadecanoate (n-C16:0) | periplasm | 3.1.1.4 | - | -
Lysophospholipase L1 (2-acylglycerophosphotidate, n-C16:0) (periplasm) | 1-hexadecanoyl-sn-glycerol 3-phosphate + H2O => Glycerol 3-phosphate + H+ + Hexadecanoate (n-C16:0) | periplasm | 3.1.1.5 | WP_084666595.1 | -
Phospholipase A2 (phosphatidate, n-C18:1) (periplasm) | H2O + 1,2-dioctadec-11-enoyl-sn-glycerol 3-phosphate => 1-octadec-11-enoyl-sn-glycerol 3-phosphate + H+ + Octadecenoate (n-C18:1) | periplasm | - | - | -
Lysophospholipase L1 (2-acylglycerophosphotidate, n-C18:1) (periplasm) | 1-octadec-11-enoyl-sn-glycerol 3-phosphate + H2O => Glycerol 3-phosphate + H+ + Octadecenoate (n-C18:1) | periplasm | - | WP_084666595.1 | -
Phospholipase A2 (phosphatidylethanolamine, n-C12:0) (periplasm) | H2O + Phosphatidylethanolamine (didodecanoyl, n-C12:0) => 1-Acyl-sn-glycero-3-phosphoethanolamine (n-C12:0) + Dodecanoate (n-C12:0) + H+ | periplasm | - | - | -
Lysophospholipase L1 (2-acylglycerophosphoethanolamine, n-C12:0) (periplasm) | 1-Acyl-sn-glycero-3-phosphoethanolamine (n-C12:0) + H2O => Dodecanoate (n-C12:0) + Sn-Glycero-3-phosphoethanolamine + H+ | periplasm | - | WP_084666595.1 | -
Phospholipase A2 (phosphatidylethanolamine, n-C14:0) (periplasm) | H2O + Phosphatidylethanolamine (ditetradecanoyl, n-C14:0) => 1-Acyl-sn-glycero-3-phosphoethanolamine (n-C14:0) + H+ + Tetradecanoate (n-C14:0) | periplasm | - | - | -
Lysophospholipase L1 (2-acylglycerophosphoethanolamine, n-C14:0) (periplasm) | 1-Acyl-sn-glycero-3-phosphoethanolamine (n-C14:0) + H2O => Sn-Glycero-3-phosphoethanolamine + H+ + Tetradecanoate (n-C14:0) | periplasm | - | WP_084666595.1 | -
Phospholipase A2 (phosphatidylethanolamine, n-C16:0) (periplasm) | H2O + Phosphatidylethanolamine (dihexadecanoyl, n-C16:0) => 1-Acyl-sn-glycero-3-phosphoethanolamine (n-C16:0) + H+ + Hexadecanoate (n-C16:0) | periplasm | - | - | -
Lysophospholipase L1 (2-acylglycerophosphoethanolamine, n-C16:0) (periplasm) | 1-Acyl-sn-glycero-3-phosphoethanolamine (n-C16:0) + H2O => Sn-Glycero-3-phosphoethanolamine + H+ + Hexadecanoate (n-C16:0) | periplasm | - | WP_084666595.1 | -
Phospholipase A2 (phosphatidylethanolamine, n-C18:1) (periplasm) | H2O + Phosphatidylethanolamine (dioctadec-11-enoyl, n-C18:1) => 1-Acyl-sn-glycero-3-phosphoethanolamine (n-C18:1) + H+ + Octadecenoate (n-C18:1) | periplasm | - | - | -
Lysophospholipase L1 (2-acylglycerophosphoethanolamine, n-C18:1) (periplasm) | 1-Acyl-sn-glycero-3-phosphoethanolamine (n-C18:1) + H2O => Sn-Glycero-3-phosphoethanolamine + H+ + Octadecenoate (n-C18:1) | periplasm | - | WP_084666595.1 | -

Genes: WP_084664627.1, WP_084667125.1, WP_084665818.1, WP_084664196.1, WP_084664880.1, WP_084664916.1, WP_084665817.1, WP_084666595.1, WP_084663928.1